Central carbon metabolism in cancer - Mustela putorius furo (domestic ferret)
KEGG pathway mpuf05230
Organism: Mustela putorius furo (domestic ferret) (Eukaryotes > Animals > Mammals > Carnivora)
Genes are placed on KEGG's reference pathway by orthology. The organism may not use every step.
Class: Human Diseases > Cancer: overview

Interactions and regulation (reference wiring, genes placed by orthology)
- TP53 indirectly activates SCO2.
- SIRT6 inhibits MYC and HIF1A.
- KIT group (KIT, MET, RET, EGFR, ERBB2, NTRK1, NTRK3, PDGFRA, PDGFRB, FGFR1, FGFR2, FGFR3, FLT3) indirectly activates HRAS/KRAS/NRAS.
- HRAS/KRAS/NRAS activates RAF1.
- RAF1 activates MAP2K1/MAP2K2 by phosphorylation.
- MAP2K1/MAP2K2 activates MAPK1/MAPK3 by phosphorylation.
- MAPK1/MAPK3 activates MYC by phosphorylation.
- MYC induces expression of GLS/GLS2, SLC1A5, SLC2A2, SLC2A1, HK1 group (HK1, HK3, HKDC1, HK2), PGAM1/PGAM2, PKM and LDHA group (LDHA, LDHC, LDHAL6A, LDHB, 101679751 [LDH], 101686916 [LDH], 101694133 [LDH]).
- TP53 has lost its interaction with SCO2.
- TP53 has lost its interaction with G6PD and SLC2A1/SLC2A2.
- SIRT6 has lost its interaction with MYC and HIF1A.
- HIF1A induces expression of SLC2A1, HK1 group, PGAM1/PGAM2, LDHA group, PKM, PFKP/PFKL/PFKM and PDK1.
- EGFR indirectly activates PIK3CD group (PIK3CD, PIK3CB, PIK3CA, PIK3R2, PIK3R3, PIK3R1).
- PIK3CD group indirectly activates AKT1/AKT3/AKT2.
- AKT1/AKT3/AKT2 indirectly activates MTOR.
- MTOR indirectly activates HIF1A and SLC7A5.
- ERBB2 indirectly activates PIK3CD group.
- MET indirectly activates PIK3CD group.
- TP53 has lost its interaction with TIGAR and PTEN.
- PDK1 inhibits PDHA2/PDHA1/PDHB.

Genes
- 101679751: L-lactate dehydrogenase C chain-like [K00016; EC 1.1.1.27]
- LDHA (101686734): L-lactate dehydrogenase A chain [K00016; EC 1.1.1.27]
- 101686916: L-lactate dehydrogenase A-like 6A [K00016; EC 1.1.1.27]
- LDHC (101687503): L-lactate dehydrogenase C chain [K00016; EC 1.1.1.27]
- LDHAL6A (101687787): LOW QUALITY PROTEIN: L-lactate dehydrogenase A-like 6A [K00016; EC 1.1.1.27]
- LDHB (101693824): L-lactate dehydrogenase B chain [K00016; EC 1.1.1.27]
- 101694133: L-lactate dehydrogenase A chain-like [K00016; EC 1.1.1.27]
- IDH2 (101681001): isocitrate dehydrogenase [NADP], mitochondrial [K00031; EC 1.1.1.42]
- IDH1 (101682823): isocitrate dehydrogenase [NADP] cytoplasmic [K00031; EC 1.1.1.42]
- G6PD (101671938): glucose-6-phosphate 1-dehydrogenase isoform X1 [K00036; EC 1.1.1.49, 1.1.1.363]
- PDHA2 (101679571): pyruvate dehydrogenase E1 component subunit alpha, testis-specific form, mitochondrial [K00161; EC 1.2.4.1]
- PDHA1 (101687151): pyruvate dehydrogenase E1 component subunit alpha, somatic form, mitochondrial [K00161; EC 1.2.4.1]
- PDHB (101686677): pyruvate dehydrogenase E1 component subunit beta, mitochondrial [K00162; EC 1.2.4.1]
- HK1 (101671479): hexokinase-1 isoform X1 [K00844; EC 2.7.1.1]
- HK3 (101671950): hexokinase-3 isoform X1 [K00844; EC 2.7.1.1]
- HKDC1 (101672779): putative hexokinase HKDC1 [K00844; EC 2.7.1.1]
- HK2 (101685139): hexokinase-2 isoform X1 [K00844; EC 2.7.1.1]
- PFKP (101675626): ATP-dependent 6-phosphofructokinase, platelet type isoform X1 [K00850; EC 2.7.1.11]
- PFKL (101685727): ATP-dependent 6-phosphofructokinase, liver type [K00850; EC 2.7.1.11]
- PFKM (101688513): ATP-dependent 6-phosphofructokinase, muscle type isoform X1 [K00850; EC 2.7.1.11]
- PKM (101680889): pyruvate kinase PKM isoform X1 [K00873; EC 2.7.1.40]
- PIK3CD (101676567): phosphatidylinositol 4,5-bisphosphate 3-kinase catalytic subunit delta isoform isoform X1 [K00922; EC 2.7.1.153]
- PIK3CB (101681650): phosphatidylinositol 4,5-bisphosphate 3-kinase catalytic subunit beta isoform isoform X1 [K00922; EC 2.7.1.153]
- PIK3CA (101684443): phosphatidylinositol 4,5-bisphosphate 3-kinase catalytic subunit alpha isoform [K00922; EC 2.7.1.153]
- PTEN (101670064): phosphatidylinositol 3,4,5-trisphosphate 3-phosphatase and dual-specificity protein phosphatase PTEN [K01110; EC 3.1.3.16, 3.1.3.48, 3.1.3.67]
- GLS (101686127): glutaminase kidney isoform, mitochondrial isoform X1 [K01425; EC 3.5.1.2]
- GLS2 (101692330): glutaminase liver isoform, mitochondrial isoform X1 [K01425; EC 3.5.1.2]
- PGAM1 (101671017): phosphoglycerate mutase 1 [K01834; EC 5.4.2.11]
- PGAM2 (101687921): phosphoglycerate mutase 2 [K01834; EC 5.4.2.11]
- PIK3R2 (101680399): phosphatidylinositol 3-kinase regulatory subunit beta [K02649]
- PIK3R3 (101683594): phosphoinositide-3-kinase regulatory subunit alpha/beta/delta [K02649]
- PIK3R1 (101683710): phosphatidylinositol 3-kinase regulatory subunit alpha isoform X1 [K02649]
- HRAS (101681355): GTPase HRas isoform X1 [K02833]
- NTRK1 (101684239): high affinity nerve growth factor receptor [K03176; EC 2.7.10.1]
- EGFR (101685824): epidermal growth factor receptor [K04361; EC 2.7.10.1]
- FGFR1 (101691149): fibroblast growth factor receptor 1 isoform X1 [K04362; EC 2.7.10.1]
- PDGFRA (101684479): platelet-derived growth factor receptor alpha [K04363; EC 2.7.10.1]
- RAF1 (101690482): RAF proto-oncogene serine/threonine-protein kinase isoform X1 [K04366; EC 2.7.11.1]
- MAP2K1 (101680975): dual specificity mitogen-activated protein kinase kinase 1 isoform X1 [K04368; EC 2.7.12.2]
- MAP2K2 (101678743): dual specificity mitogen-activated protein kinase kinase 2 [K04369; EC 2.7.12.2]
- MAPK1 (101671073): mitogen-activated protein kinase 1 [K04371; EC 2.7.11.24]
- MAPK3 (101679748): mitogen-activated protein kinase 3 [K04371; EC 2.7.11.24]
- MYC (101689754): myc proto-oncogene protein isoform X3 [K04377]
- TP53 (101677794): cellular tumor antigen p53 [K04451]
- AKT1 (101676895): RAC-alpha serine/threonine-protein kinase [K04456; EC 2.7.11.1]
- AKT3 (101679776): RAC-gamma serine/threonine-protein kinase isoform X1 [K04456; EC 2.7.11.1]
- AKT2 (101687324): RAC-beta serine/threonine-protein kinase isoform X1 [K04456; EC 2.7.11.1]
- ERBB2 (101693248): receptor tyrosine-protein kinase erbB-2 [K05083; EC 2.7.10.1]
- PDGFRB (101684361): platelet-derived growth factor receptor beta isoform X1 [K05089; EC 2.7.10.1]
- KIT (101685038): mast/stem cell growth factor receptor Kit isoform X1 [K05091; EC 2.7.10.1]
- FLT3 (101685779): receptor-type tyrosine-protein kinase FLT3 isoform X1 [K05092; EC 2.7.10.1]
- FGFR2 (101683248): fibroblast growth factor receptor 2 isoform X1 [K05093; EC 2.7.10.1]
- FGFR3 (101691659): fibroblast growth factor receptor 3 isoform X10 [K05094; EC 2.7.10.1]
- MET (101675655): hepatocyte growth factor receptor isoform X1 [K05099; EC 2.7.10.1]
- NTRK3 (101676243): NT-3 growth factor receptor [K05101; EC 2.7.10.1]
- RET (101682563): proto-oncogene tyrosine-protein kinase receptor Ret [K05126; EC 2.7.10.1]
- SLC1A5 (101672204): neutral amino acid transporter B(0) [K05616]
- MTOR (101676245): serine/threonine-protein kinase mTOR [K07203; EC 2.7.11.1]
- SLC2A1 (101680003): solute carrier family 2, facilitated glucose transporter member 1 isoform X2 [K07299]
- SLC2A2 (101670937): solute carrier family 2, facilitated glucose transporter member 2 [K07593]
- KRAS (101681333): GTPase KRas isoform X3 [K07827]
- NRAS (101683038): GTPase NRas [K07828]
- SLC16A3 (101690712): monocarboxylate transporter 4 [K08180]
- HIF1A (101692645): hypoxia-inducible factor 1-alpha [K08268]
- SIRT3 (101672731): NAD-dependent protein deacetylase sirtuin-3, mitochondrial isoform X1 [K11413; EC 2.3.1.286]
- SIRT6 (101680338): NAD-dependent protein deacetylase sirtuin-6 isoform X1 [K11416; EC 2.3.1.286]
- PDK1 (101683023): pyruvate dehydrogenase (acetyl-transferring) kinase isozyme 1, mitochondrial [K12077; EC 2.7.11.2]
- GCK (101680613): glucokinase [K12407; EC 2.7.1.2]
- SLC7A5 (101686181): large neutral amino acids transporter small subunit 1 [K13780]
- TIGAR (101684043): fructose-2,6-bisphosphatase TIGAR isoform X1 [K14634; EC 3.1.3.46]
- SCO2 (101685284): protein SCO2 [K23755]
